EMBL GEMs Borrelia hermsii HS1: Threonine and Lysine Metabolism
Organism: Borrelia hermsii HS1
4 reactions and 1 gene.
The model file names no subsystems; reactions are grouped by the subsystem or pathway that their identifiers have in BiGG, VMH, KEGG or MetaCyc, so a group may be only a fragment of its pathway.

reaction | equation | compartment | EC | gene rule | PMID
ATHRDHr: L-allo-threonine dehydrogenase | L-Allo-threonine + NADP+ <-> L-2-Amino-3-oxobutanoate + H+ + NADPH | cytosol | 1.1.1.381 | - | -
SDPDS: Succinyl-diaminopimelate desuccinylase | H2O + N-Succinyl-LL-2,6-diaminoheptanedioate -> LL-2,6-Diaminoheptanedioate + Succinate | cytosol | 3.5.1.18 | K9R62_RS08075 [WP_043924460_1] | -
SDPTA: Succinyldiaminopimelate transaminase | 2-Oxoglutarate + N-Succinyl-LL-2,6-diaminoheptanedioate <-> L-Glutamate + N-Succinyl-2-L-amino-6-oxoheptanedioate | cytosol | 2.6.1.17 | - | -
THDPS: Tetrahydrodipicolinate succinylase | H2O + Succinyl-CoA + 2,3,4,5-Tetrahydrodipicolinate -> CoA + N-Succinyl-2-L-amino-6-oxoheptanedioate | cytosol | 2.3.1.117 | - | -